Glyoxylate cycle in Sphingomonas montanisoli

Class: Carbohydrate metabolism. Proteins placed by automatic annotation (unreviewed entries).

Sub-pathway: (S)-malate from isocitrate
Step 2 of 2: malate synthase (EC 2.3.3.9). Genes: glcB (FYJ91_17830, A0A5D9C0D4)
  glyoxylate + acetyl-CoA + H2O = (S)-malate + CoA + H(+) [RHEA:18181]
